Organism: Jeotgalibacillus soli. Proteins placed by automatic annotation (unreviewed entries).

Member: tRNA (guanine(46)-N(7))-methyltransferase (EC 2.1.1.33). Genes: trmB (KP78_37210, A0A0C2V4D9)
  guanosine(46) in tRNA + S-adenosyl-L-methionine = N(7)-methylguanosine(46) in tRNA + S-adenosyl-L-homocysteine [RHEA:42708]

Pathway: N(7)-methylguanine-tRNA biosynthesis (trna modification) in Jeotgalibacillus soli.
